Protein lipoylation via endogenous pathway in Mycobacterium simulans

Class: Protein modification. Proteins placed by automatic annotation (unreviewed entries).

Sub-pathway: protein N(6)-(lipoyl)lysine from octanoyl-[acyl-carrier-protein]
Step 1 of 2: lipoyl(octanoyl) transferase (EC 2.3.1.181). Genes: lipB (MSIMFB_03408, A0A7Z7ILS7)
  octanoyl-[ACP] + L-lysyl-[protein] = N(6)-octanoyl-L-lysyl-[protein] + holo-[ACP] + H(+) [RHEA:17665]
Step 2 of 2: lipoyl synthase (EC 2.8.1.8). Genes: lipA (MSIMFB_03409, A0A7Z7ILS3)
  [[Fe-S] cluster scaffold protein carrying a second [4Fe-4S](2+) cluster] + N(6)-octanoyl-L-lysyl-[protein] + 2 oxidized [2Fe-2S]-[ferredoxin] + 2 S-adenosyl-L-methionine + 4 H(+) = [[Fe-S] cluster scaffold protein] + N(6)-[(R)-dihydrolipoyl]-L-lysyl-[protein] + 4 Fe(3+) + 2 hydrogen sulfide + 2 5'-deoxyadenosine + 2 L-methionine + 2 reduced [2Fe-2S]-[ferredoxin] [RHEA:16585]
